One subsystem of Path2Models BMID000000141856, a genome-scale metabolic model of Brachypodium distachyon: 1 reaction and 2 genes.
The model assigns no subsystems; reactions are grouped by the KEGG pathway of their KEGG reaction, so a group may be only a fragment of its pathway. Arrows are two-way because the pipeline did not curate directions.

reaction | equation | compartment | EC | gene rule | PMID
chorismate hydroxymutase | chorismate(2-) ⇌ isochorismate(2-) | intracellular | 5.4.4.2, 5.4.99.6 | LOC100833004 or LOC100843372 | -

Genes: LOC100833004, LOC100843372

Subsystem: Biosynthesis of siderophore group nonribosomal peptides